Alternate Carbon Metabolism in Mycoplasma ovipneumoniae NM2010
Subsystem of EMBL GEMs Mycoplasma ovipneumoniae NM2010, a genome-scale metabolic model of Mycoplasma ovipneumoniae NM2010. It holds 39 reactions and 18 genes.
The model file names no subsystems; reactions are grouped by the subsystem or pathway that their identifiers have in BiGG, VMH, KEGG or MetaCyc, so a group may be only a fragment of its pathway.

reaction | equation | compartment | EC | gene rule | PMID
N-Acetylneuraminate lyase | N-Acetylneuraminate => N-Acetyl-D-mannosamine + Pyruvate | cytosol | 4.1.3.3 | WP_044285858.1 | -
N-acetyl-D-mannosamine kinase | N-Acetyl-D-mannosamine + ATP => N-Acetyl-D-mannosamine 6-phosphate + ADP + H+ | cytosol | 2.7.1.60 | - | -
N-acetylmannosamine 6-phosphate epimerase | N-Acetyl-D-mannosamine 6-phosphate <=> N-Acetyl-D-glucosamine 6-phosphate | cytosol | 5.1.3.9 | WP_044285856.1 | -
N-acetylglucosamine-6-phosphate deacetylase | N-Acetyl-D-glucosamine 6-phosphate + H2O => Acetate + D-Glucosamine 6-phosphate | cytosol | 3.5.1.25 | WP_044285838.1 | -
Glucosamine-6-phosphate deaminase | D-Glucosamine 6-phosphate + H2O => D-Fructose 6-phosphate + Ammonium | cytosol | 3.5.99.6 | WP_044285837.1 | -
D-fructose 6-phosphate phosphatase | D-Fructose 6-phosphate + H2O => D-Fructose + Phosphate | cytosol | - | WP_044286156.1 | -
Hexokinase (D-fructose:ATP) | ATP + D-Fructose => ADP + D-Fructose 6-phosphate + H+ | cytosol | 2.7.1.4 | - | -
Mannose-6-phosphate isomerase | D-Mannose 6-phosphate <=> D-Fructose 6-phosphate | cytosol | 5.3.1.8 | WP_044286164.1 | -
Alcohol dehydrogenase (glycerol) | D-Glyceraldehyde + H+ + NADH <=> Glycerol + NAD+ | cytosol | 1.1.1.72 | - | -
Glycerol kinase | ATP + Glycerol => ADP + Glycerol 3-phosphate + H+ | cytosol | 2.7.1.30 | WP_044285991.1 | -
Glycerol-3-phosphate dehydrogenase (NADP) | Glycerol 3-phosphate + NADP+ <=> Dihydroxyacetone phosphate + H+ + NADPH | cytosol | 1.1.1.94 | - | -
Tagatose-bisphosphate aldolase | D-Tagatose 1,6-biphosphate <=> Dihydroxyacetone phosphate + Glyceraldehyde 3-phosphate | cytosol | 4.1.2.40 | - | -
Glycerol-3-phosphatase | Glycerol 3-phosphate + H2O => Glycerol + Phosphate | cytosol | 3.1.3.21 | WP_044286156.1 | -
L-ascorbate 6-phosphate lactonase | L-ascorbate-6-phosphate + H2O => 3-keto-L-gulonate-6-phosphate + H+ | cytosol | 3.1.1.- | - | -
3-keto-L-gulonate 6-phosphate decarboxylase | 3-keto-L-gulonate-6-phosphate + H+ => CO2 + L-Xylulose 5-phosphate | cytosol | 4.1.1.85 | WP_044285962.1 | -
L-xylulose 5-phosphate 3-epimerase | L-Xylulose 5-phosphate => L-Ribulose 5-phosphate | cytosol | 5.1.3.22 | WP_044285960.1 or WP_080719439.1 | -
L-ribulose-phosphate 4-epimerase | L-Ribulose 5-phosphate <=> D-Xylulose 5-phosphate | cytosol | 5.1.3.4 | WP_044285960.1 | -
Cytidine hydrolase | Cytidine + H2O => Cytosine + D-Ribose | cytosol | 3.2.2.8 | - | -
Ribokinase | ATP + D-Ribose => ADP + H+ + Alpha-D-Ribose 5-phosphate | cytosol | 2.7.1.15 | - | -
Phosphopentomutase | Alpha-D-Ribose 1-phosphate <=> Alpha-D-Ribose 5-phosphate | cytosol | 5.4.2, 5.4.2.2, 5.4.2.7 | WP_044285806.1 | -
Ribose 5-phosphate phosphatase | H2O + Alpha-D-Ribose 5-phosphate => Phosphate + D-Ribose | cytosol | - | WP_044286156.1 | -
Fatty acid oxidation (Butanoyl-CoA ) | Butanoyl-CoA + FAD + H2O + NAD+ => Acetoacetyl-CoA + FADH2 + H+ + NADH | cytosol | - | - | -
Galactitol-1-phosphate dehydrogenase | Galactitol 1-phosphate + NAD+ <=> H+ + NADH + D-Tagatose 6-phosphate | cytosol | 1.1.1.251, 1.1.1. | WP_044286150.1 | -
Phosphofructokinase | ATP + D-Tagatose 6-phosphate => ADP + H+ + D-Tagatose 1,6-biphosphate | cytosol | 2.7.1.56 | WP_044286099.1 | -
Maltodextrin glucosidase (maltoheptaose) | H2O + Maltoheptaose => D-Glucose + Maltohexaose | cytosol | 3.2.1.20 | WP_044286022.1 | -
Maltodextrin glucosidase (maltohexaose) | H2O + Maltohexaose => D-Glucose + Maltopentaose | cytosol | 3.2.1.20 | WP_044286022.1 | -
Maltodextrin glucosidase (maltopentaose) | H2O + Maltopentaose => D-Glucose + Maltotetraose | cytosol | 3.2.1.74 | WP_044286022.1 | -
Maltodextrin glucosidase (maltotetraose) | H2O + Maltotetraose => D-Glucose + Maltotriose | cytosol | - | WP_044286022.1 | -
Maltodextrin glucosidase (maltotriose) | H2O + Maltotriose => D-Glucose + Maltose | cytosol | 3.2.1.20 | WP_044286022.1 | -
Phosphoglucomutase | D-Glucose 1-phosphate <=> D-Glucose 6-phosphate | cytosol | 5.4.2.5 | WP_044285999.1 | -
Phosphopentomutase 2 (deoxyribose) | 2-Deoxy-D-ribose 1-phosphate <=> 2-Deoxy-D-ribose 5-phosphate | cytosol | 5.4.2.7 | WP_044285806.1 | -
Deoxyribose-phosphate aldolase | 2-Deoxy-D-ribose 5-phosphate => Acetaldehyde + Glyceraldehyde 3-phosphate | cytosol | 4.1.2.4 | WP_044285914.1 | -
Sucrose hydrolyzing enzyme | H2O + Sucrose => D-Fructose + D-Glucose | cytosol | 3.2.1.48 | WP_044286022.1 | -
Trehalose-6-phosphate hydrolase | H2O + Alpha,alpha'-Trehalose 6-phosphate => D-Glucose 6-phosphate + D-Glucose | cytosol | 3.2.1.93 | WP_044286022.1 | -
Acetate-CoA ligase (ADP-forming) | ATP + CoA + Propionate (n-C3:0) => ADP + Phosphate + Propanoyl-CoA | cytosol | 6.2.1.13 | - | -
Phosphate acetyltransferase | Phosphate + Propanoyl-CoA => CoA + Propanoyl phosphate | cytosol | 2.3.1.8 | WP_010321441.1 | -
Propionate kinase | ADP + Propanoyl phosphate <=> ATP + Propionate (n-C3:0) | cytosol | 2.7.2.15 | WP_044286137.1 | -
Hexokinase (D-mannose:ATP) | ATP + D-Mannose => ADP + H+ + D-Mannose 6-phosphate | cytosol | 2.7.1.7 | - | -
Mannose 6-phosphate phosphatase | H2O + D-Mannose 6-phosphate => D-Mannose + Phosphate | cytosol | - | WP_044286156.1 | -

Genes: WP_044285858.1, WP_044285838.1, WP_044285856.1, WP_044285914.1, WP_044286156.1, WP_044285837.1, WP_044286150.1, WP_044285991.1, WP_044285962.1, WP_044286164.1, WP_044286022.1, WP_044286099.1, WP_044285999.1, WP_044286137.1, WP_044285806.1, WP_010321441.1, WP_044285960.1, WP_080719439.1